A KEGG organism pathway
Organism: Desulfonema magnum (Prokaryotes > Bacteria > Thermodesulfobacteriota > Desulfonema)
Projected from a reference pathway through KEGG orthologs, so not all of it need apply to this organism.

Reactions
L-Aspartate => 4-Phospho-L-aspartate. ATP + L-Aspartate <=> ADP + 4-Phospho-L-aspartate (R00480, EC 2.7.2.4). Catalysed by aspartate kinase: lysC (dnm_019670).
Sulfate => Adenylyl sulfate. ATP + Sulfate <=> Diphosphate + Adenylyl sulfate (R00529, EC 2.7.7.4). Catalysed by sulfate adenylyltransferase: cysC (dnm_073650), sat (dnm_073870).
Pyruvate + L-Aspartate 4-semialdehyde => (2S,4S)-4-Hydroxy-2,3,4,5-tetrahydrodipicolinate. L-Aspartate 4-semialdehyde + Pyruvate <=> (2S,4S)-4-Hydroxy-2,3,4,5-tetrahydrodipicolinate + H2O (R10147, EC 4.3.3.7). Catalysed by 4-hydroxy-tetrahydrodipicolinate synthase: dapA (dnm_055420).
(2S,4S)-4-Hydroxy-2,3,4,5-tetrahydrodipicolinate => 2,3,4,5-Tetrahydrodipicolinate. 2,3,4,5-Tetrahydrodipicolinate + NAD+ + H2O <=> (2S,4S)-4-Hydroxy-2,3,4,5-tetrahydrodipicolinate + NADH + H+ (R04198, EC 1.17.1.8). Catalysed by 4-hydroxy-tetrahydrodipicolinate reductase: dapB (dnm_054810).
(2S,4S)-4-Hydroxy-2,3,4,5-tetrahydrodipicolinate => 2,3,4,5-Tetrahydrodipicolinate. 2,3,4,5-Tetrahydrodipicolinate + NADP+ + H2O <=> (2S,4S)-4-Hydroxy-2,3,4,5-tetrahydrodipicolinate + NADPH + H+ (R04199, EC 1.17.1.8). Catalysed by 4-hydroxy-tetrahydrodipicolinate reductase: dapB.

Other genes on the map
asd (dnm_006540): Aspartate-semialdehyde dehydrogenase [K00133; EC 1.2.1.11]

This pathway is Monobactam biosynthesis - Desulfonema magnum.
KEGG pathway dmm00261
Class: Metabolism > Biosynthesis of other secondary metabolites
